Organism: alpha proteobacterium IMCC14465. Proteins placed by automatic annotation (unreviewed entries).

Sub-pathway: sirohydrochlorin from precorrin-2
Step 1 of 1: precorrin-2 dehydrogenase (EC 1.3.1.76). Genes: IMCC14465_16200 (J9DUC8)
  precorrin-2 + NAD(+) = sirohydrochlorin + NADH + 2 H(+) [RHEA:15613]

Not placed at a step:
Other members. Genes: IMCC14465_04270 (J9DIY1)

Pathway: siroheme biosynthesis (porphyrin-containing compound metabolism) in alpha proteobacterium IMCC14465.
